9685 (GEMsforTrophicLevels): Glutathione metabolism
Organism: Felis catus
17 reactions and 30 genes.

1. HMR_3933, EC 1.1.1.284
   formylglutathione + H+ + NADH ⇌ hydroxymethylglutathione + NAD+  (cytosol)
   Genes: ENSFCAG00000005005
   Evidence: PMID 18288723

2. HMR_3937, EC 3.1.2.12
   formylglutathione + H2O → formate + GSH + H+  (cytosol)
   Genes: ENSFCAG00000026826 or ENSFCAG00000052132
   Evidence: PMID 18288723

3. HMR_4116, EC 1.11.1.9, 1.11.1.15
   2 GSH + H2O2 → GSSG + 2 H2O  (cytosol)
   Genes: ENSFCAG00000000473 or ENSFCAG00000003374 or ENSFCAG00000010659 or ENSFCAG00000012876 or ENSFCAG00000022744 or ENSFCAG00000023367 or ENSFCAG00000025038 or ENSFCAG00000027268 or ENSFCAG00000028126 or ENSFCAG00000028856 or ENSFCAG00000034613 or ENSFCAG00000036854 or ENSFCAG00000039648
   Evidence: PMID 12427732, 2229017, 25178, 28781, 4209402, 6882790, 7437054

4. HMR_3868, EC 1.8.1.7
   GSSG + H+ + NADH → 2 GSH + NAD+  (cytosol)
   Genes: ENSFCAG00000001476
   Evidence: PMID 10781871, 12821209, 237878, 31912, 4380255, 8981046, 9621574

5. HMR_4175, EC 2.3.2.2, 3.4.11.4
   GSH + H2O → cys-gly + glutamate  (cytosol)
   Genes: ENSFCAG00000001514 or ENSFCAG00000002307 or ENSFCAG00000030810 or ENSFCAG00000039677
   Evidence: PMID 1968061, 3511062

6. HMR_4328, EC 3.4.11.1, 3.4.11.2
   cys-gly + H2O → cysteine + glycine  (cytosol)
   Genes: ENSFCAG00000008974 or ENSFCAG00000026136 or ENSFCAG00000027844
   Evidence: PMID 16189153, 9751082

7. HMR_4324, EC 6.3.2.2
   ATP + cysteine + glutamate → ADP + gamma-glutamyl-cysteine + H+ + Pi  (cytosol)
   Genes: ENSFCAG00000022171 and ENSFCAG00000032882
   Evidence: PMID 10218110, 10978506

8. HMR_4326, EC 6.3.2.3
   ATP + gamma-glutamyl-cysteine + glycine → ADP + GSH + H+ + Pi  (cytosol)
   Genes: ENSFCAG00000002310
   Evidence: PMID 10978506, 11080313, 2888673

9. HMR_8769, EC 2.3.2.2
   alanine [cytosol] + GSH [cytosol] → (5-L-glutamyl)-L-amino acid [extracellular] + cys-gly [extracellular]
   Genes: ENSFCAG00000001514 or ENSFCAG00000002307 or ENSFCAG00000030810 or ENSFCAG00000039677

10. HMR_8770, EC 2.3.2.4
   (5-L-glutamyl)-L-amino acid [extracellular] → 5-oxoproline [cytosol] + alanine [cytosol]
   Genes: ENSFCAG00000009417 or ENSFCAG00000026196

11. HMR_3889, EC 3.5.2.9
   5-oxoproline + ATP + 2 H2O → ADP + glutamate + H+ + Pi  (cytosol)
   Genes: ENSFCAG00000011543
   Evidence: PMID 10078874, 9516961

12. HMR_4329, EC 3.4.11.1, 3.4.11.2
   cys-gly + H2O → cysteine + glycine  (extracellular)
   Genes: ENSFCAG00000008974 or ENSFCAG00000026136 or ENSFCAG00000027844
   Evidence: PMID 16189153, 9751082

13. HMR_4708, EC 2.3.2.4
   gamma-glutamyl-cysteine → 5-oxoproline + cysteine  (cytosol)
   Genes: ENSFCAG00000009417 or ENSFCAG00000026196
   Evidence: PMID 6137189

14. HMR_4120, EC 1.11.1.9, 1.11.1.15
   2 GSH + H2O2 → GSSG + 2 H2O  (extracellular)
   Genes: ENSFCAG00000000473 or ENSFCAG00000003374 or ENSFCAG00000010659 or ENSFCAG00000012876 or ENSFCAG00000022744 or ENSFCAG00000023367 or ENSFCAG00000025038 or ENSFCAG00000027268 or ENSFCAG00000028126 or ENSFCAG00000028856 or ENSFCAG00000034613 or ENSFCAG00000036854 or ENSFCAG00000039648
   Evidence: PMID 12427732, 2229017, 25178, 28781, 4209402, 6882790, 7437054

15. HMR_4176, EC 2.3.2.2, 3.4.11.4
   GSH + H2O → cys-gly + glutamate  (extracellular)
   Genes: ENSFCAG00000001514 or ENSFCAG00000002307 or ENSFCAG00000030810 or ENSFCAG00000039677
   Evidence: PMID 1968061, 3511062

16. HMR_3869, EC 1.8.1.7
   GSSG + H+ + NADH → 2 GSH + NAD+  (mitochondria)
   Genes: ENSFCAG00000001476
   Evidence: PMID 10781871, 12821209, 237878, 31912, 4380255, 8981046, 9621574

17. HMR_4121, EC 1.11.1.9, 1.11.1.15
   2 GSH + H2O2 → GSSG + 2 H2O  (mitochondria)
   Genes: ENSFCAG00000000473 or ENSFCAG00000003374 or ENSFCAG00000010659 or ENSFCAG00000012876 or ENSFCAG00000022744 or ENSFCAG00000023367 or ENSFCAG00000025038 or ENSFCAG00000027268 or ENSFCAG00000028126 or ENSFCAG00000028856 or ENSFCAG00000034613 or ENSFCAG00000036854 or ENSFCAG00000039648
   Evidence: PMID 12427732, 2229017, 25178, 28781, 4209402, 6882790, 7437054